One subsystem of Gut microbiome atlas model msp_0879, a genome-scale metabolic model of unclassified Faecalibacterium (metagenomic species pangenome msp_0879): 3 reactions.
The model file names no subsystems; reactions are grouped by the subsystem or pathway that their identifiers have in BiGG, VMH, KEGG or MetaCyc, so a group may be only a fragment of its pathway.

1. rxn07679, EC 4.2.1.17, 4.2.1.74
   H2O + trans-2-Enoyl-OPC8-CoA -> 3-Hydroxy-OPC8-CoA  (cytosol)

2. rxn07683, EC 4.2.1.17, 4.2.1.74
   H2O + trans-2-Enoyl-OPC6-CoA -> 3-Hydroxy-OPC6-CoA  (cytosol)

3. rxn07687, EC 4.2.1.17, 4.2.1.74
   H2O + trans-2-Enoyl-OPC4-CoA -> 3-Hydroxy-OPC4-CoA  (cytosol)

Subsystem: alpha-Linolenic acid metabolism